Vitamin B6 metabolism - Solwaraspora sp. WMMA2056
KEGG pathway solw00750
Organism: Solwaraspora sp. WMMA2056
Genes are placed on KEGG's reference pathway by orthology. The organism may not use every step.
Only part of this genome's gene assignments is listed here.
Class: Metabolism > Metabolism of cofactors and vitamins

[Reactions]
D-Ribose 5-phosphate + D-Glyceraldehyde 3-phosphate + L-Glutamine => Pyridoxal phosphate. D-Ribose 5-phosphate + D-Glyceraldehyde 3-phosphate + L-Glutamine <=> Pyridoxal phosphate + L-Glutamate + 3 H2O + Orthophosphate (R10089, EC 4.3.3.6). Catalysed by pyridoxal 5'-phosphate synthase pdxS subunit: pdxS (O7608_23300).
